Organism: Physcomitrium patens
Source: MapMan bin assignment (PLAZA 5.0)

Genes assigned to this bin (4):
- LOC112282882 (putative serine/threonine-protein kinase PBL7)
- LOC112282602 (putative serine/threonine-protein kinase PBL7)
- LOC112283455 (putative serine/threonine-protein kinase PBL7)
- LOC112283883 (putative serine/threonine-protein kinase PBL7)

MapMan bin: External stimuli response > pathogen > pattern-triggered immunity (PTI) network > fungal elicitor response > protein kinase (PBL27/RLCK185)
Identifier: 26.9.1.2.3
Parent bin: External stimuli response > pathogen > pattern-triggered immunity (PTI) network > fungal elicitor response
